Organism: Tenacibaculum pelagium. Proteins placed by automatic annotation (unreviewed entries).

Sub-pathway: L-leucine from 3-methyl-2-oxobutanoate
Step 2 of 4: 3-isopropylmalate dehydratase (EC 4.2.1.33). Genes: leuD (H3Z83_00365, A0A839AKF9), leuC (H3Z83_00360, A0A839AKS8)
  (2R,3S)-3-isopropylmalate = (2S)-2-isopropylmalate [RHEA:32287]
Step 3 of 4: 3-isopropylmalate dehydrogenase (EC 1.1.1.85). Genes: leuB (H3Z83_00370, A0A839AKN9)
  (2R,3S)-3-isopropylmalate + NAD(+) = 4-methyl-2-oxopentanoate + CO2 + NADH [RHEA:32271]
Step 4 of 4: branched-chain-amino-acid transaminase (EC 2.6.1.42). Genes: ilvE (H3Z83_00375, A0A839ALD7)
  L-leucine + 2-oxoglutarate = 4-methyl-2-oxopentanoate + L-glutamate [RHEA:18321]
  L-valine + 2-oxoglutarate = 3-methyl-2-oxobutanoate + L-glutamate [RHEA:24813]
  L-isoleucine + 2-oxoglutarate = (S)-3-methyl-2-oxopentanoate + L-glutamate [RHEA:24801]
Step 4 of 4: branched-chain-amino-acid transaminase (EC 2.6.1.42). Genes: H3Z83_04520 (A0A839AN22)
  L-isoleucine + 2-oxoglutarate = (S)-3-methyl-2-oxopentanoate + L-glutamate [RHEA:24801]
  L-leucine + 2-oxoglutarate = 4-methyl-2-oxopentanoate + L-glutamate [RHEA:18321]
  L-valine + 2-oxoglutarate = 3-methyl-2-oxobutanoate + L-glutamate [RHEA:24813]

Pathway: L-leucine biosynthesis (amino-acid biosynthesis) in Tenacibaculum pelagium.
